Folate biosynthesis in Sandaracinobacteroides saxicola M6

Genome GCF_014117445.1 (Alphaproteobacteria); 7 of 9 orthologous groups present.

- FolE, GTP cyclohydrolase I (COG0302; EC 3.5.4.16): H3309_RS04855 (WP_182297636.1, 208 aa)
  GTP + H2O = 7,8-dihydroneopterin 3'-triphosphate + formate + H(+)
- PhoA, Alkaline phosphatase (COG1785; EC 3.1.3.1): H3309_RS13485 (WP_182295195.1, 499 aa)
  a phosphate monoester + H2O = an alcohol + phosphate
- FolB, Dihydroneopterin aldolase (COG1539; EC 4.1.2.25): H3309_RS06365 (WP_182297905.1, 122 aa)
  7,8-dihydroneopterin = 6-hydroxymethyl-7,8-dihydropterin + glycolaldehyde
- FolK, 7,8-dihydro-6-hydroxymethylpterin-pyrophosphokinase (COG0801; EC 2.7.6.3): H3309_RS05470 (WP_182297744.1, 181 aa)
  6-hydroxymethyl-7,8-dihydropterin + ATP = (7,8-dihydropterin-6-yl)methyl diphosphate + AMP + H(+)
- FolP, Dihydropteroate synthase (COG0294; EC 2.5.1.15): H3309_RS11735 (WP_182294880.1, 279 aa)
  (7,8-dihydropterin-6-yl)methyl diphosphate + 4-aminobenzoate = 7,8-dihydropteroate + diphosphate
- FolC, Folylpolyglutamate synthase/Dihydrofolate synthase (COG0285; EC 6.3.2.12;EC 6.3.2.17): H3309_RS15415 (WP_182295769.1, 429 aa)
  7,8-dihydropteroate + L-glutamate + ATP = 7,8-dihydrofolate + ADP + phosphate + H(+); (6S)-5,6,7,8-tetrahydrofolyl-(gamma-L-Glu)(n) + L-glutamate + ATP = (6S)-5,6,7,8-tetrahydrofolyl-(gamma-L-Glu)(n+1) + ADP + phosphate + H(+)
- FolA, Dihydrofolate reductase (COG0262; EC 1.5.1.3): H3309_RS10715 (WP_182294711.1, 167 aa)
  (6S)-5,6,7,8-tetrahydrofolate + NADP(+) = 7,8-dihydrofolate + NADPH + H(+)
Not found in this genome: FolE2 (COG1469), NIF3 (COG0327)
